Pathway: Nitrogen metabolism - Pseudobutyrivibrio xylanivorans
KEGG pathway pxv00910
Organism: Pseudobutyrivibrio xylanivorans (Prokaryotes > Bacteria > Clostridia > Pseudobutyrivibrio)
Projected from a reference pathway through KEGG orthologs, so not all of it need apply to this organism.
Class: Metabolism > Energy metabolism

[Reactions]
- Carbamoyl phosphate => Carbamate. ATP + Carbamate <=> ADP + Carbamoyl phosphate (R01395, EC 2.7.2.2). Catalysed by carbamate kinase: FXF36_14795.
- Ammonia => L-Glutamine. ATP + L-Glutamate + Ammonia <=> ADP + Orthophosphate + L-Glutamine (R00253, EC 6.3.1.2). Catalysed by glutamine synthetase: FXF36_10970, FXF36_10985, FXF36_07620.
- L-Glutamate <=> Ammonia. L-Glutamate + NADP+ + H2O <=> 2-Oxoglutarate + Ammonia + NADPH + H+ (R00248, EC 1.4.1.13, 1.4.1.4). Catalysed by glutamate dehydrogenase (NADP+): FXF36_13780; glutamate synthase (NADPH) large chain: gltB (FXF36_10960); glutamate synthase (NADPH) small chain: gltA (FXF36_13525), FXF36_10965.
- L-Glutamine => L-Glutamate. 2 L-Glutamate + NADP+ <=> L-Glutamine + 2-Oxoglutarate + NADPH + H+ (R00114, EC 1.4.1.13). Catalysed by glutamate synthase (NADPH) large chain: gltB; glutamate synthase (NADPH) small chain: gltA, FXF36_10965.
- Hydroxylamine => Ammonia. Ammonia + NAD+ + H2O <=> Hydroxylamine + NADH + H+ (R00143, EC 1.7.99.1). Catalysed by hydroxylamine reductase: hcp (FXF36_11070).
